Organism: Scardovia inopinata JCM 12537, genome GCF_001042695.1 (Actinomycetota); 3 of 8 orthologous groups of one pathway present.

- PlsC, 1-acyl-sn-glycerol-3-phosphate acyltransferase (COG0204; EC 2.3.1.51): SCIP_RS03930 (WP_006293225.1, 251 aa), SCIP_RS05865 (WP_006293638.1, 308 aa), SCIP_RS07245 (WP_006292384.1, 322 aa), SCIP_RS07250 (WP_006292385.1, 273 aa)
- PgsA, Phosphatidylglycerophosphate synthase (COG0558; EC 2.7.8.5): SCIP_RS03435 (WP_006293121.1, 218 aa), SCIP_RS03660 (WP_048349264.1, 224 aa), SCIP_RS04000 (WP_040590626.1, 207 aa)
- PgpB, Membrane-associated phospholipid phosphatase (COG0671; EC 3.1.3.27): SCIP_RS00155 (WP_115672856.1, 286 aa)
Not found in this genome: PlsB (COG2937), CdsA (COG0575), Cls (COG1502), Psd (COG0688), PgpA (COG1267)

Pathway or system: Phospholipid biosynthesis.
